Cell cycle - Rattus norvegicus (rat)
KEGG pathway rno04110
Organism: Rattus norvegicus (rat) (Eukaryotes > Animals > Mammals > Rodents)
Genes are placed on KEGG's reference pathway by orthology. The organism may not use every step.
Class: Cellular Processes > Cell growth and death

Mitotic cell cycle progression is accomplished through a reproducible sequence of events, DNA replication (S phase) and mitosis (M phase) separated temporally by gaps known as G1 and G2 phases. Cyclin-dependent kinases (CDKs) are key regulatory enzymes, each consisting of a catalytic CDK subunit and an activating cyclin subunit. CDKs regulate the cell's progression through the phases of the cell cycle by modulating the activity of key substrates. Downstream targets of CDKs include transcription factor E2F and its regulator Rb. Precise activation and inactivation of CDKs at specific points in the cell cycle are required for orderly cell division. Cyclin-CDK inhibitors (CKIs), such as p16Ink4a, p15Ink4b, p27Kip1, and p21Cip1, are involved in the negative regulation of CDK activities, thus providing a pathway through which the cell cycle is negatively regulated. Eukaryotic cells respond to DNA damage by activating signaling pathways that promote cell cycle arrest and DNA repair. In response to DNA damage, the checkpoint kinase ATM phosphorylates and activates Chk2, which in turn directly phosphorylates and activates p53 tumor suppressor protein. p53 and its transcriptional targets play an important role in both G1 and G2 checkpoints. ATR-Chk1-mediated protein degradation of Cdc25A protein phosphatase is also a mechanism conferring intra-S-phase checkpoint activation.

Interactions and regulation (reference wiring, genes placed by orthology)
* Gsk3b inhibits Ccnd1/Ccnd2/Ccnd3 by phosphorylation.
* The complex of Rbl1 + E2f4/E2f5 + Tfdp1/Tfdp2 represses expression of Myc.
* Myc inhibits Zbtb17.
* Zbtb17 induces expression of Cdkn2b.
* Cdkn2b inhibits the complex of Cdk4/Cdk6 + Ccnd1/Ccnd2/Ccnd3.
* The complex of Cdk4/Cdk6 + Ccnd1/Ccnd2/Ccnd3 inhibits Rbl1/Rbl2 and Rb1 by phosphorylation.
* Rbl1/Rbl2 dissociates from the complex of Tfdp1/Tfdp2 + E2f4/E2f5.
* Rb1 dissociates from the complex of Tfdp1/Tfdp2 + E2f1/E2f2/E2f3.
* The complex of Tfdp1/Tfdp2 + E2f1/E2f2/E2f3 induces expression of Ccne1/Ccne2.
* The complex of Smad4 + Smad2/Smad3 induces expression of Cdkn2b and Cdkn1a.
* The complex of Smad4 + Smad2/Smad3 represses expression of Myc.
* Cdkn1a inhibits the complex of Cdk4/Cdk6 + Ccnd1/Ccnd2/Ccnd3, the complex of Cdk2 + Ccne1/Ccne2 and the complex of Cdk2 + Ccna2/Ccna1.
* The complex of Cdk2 + Ccne1/Ccne2 inhibits Cdkn1b/Cdkn1c and Rb1 by phosphorylation.
* Cdkn1b/Cdkn1c binds the complex of Cdk4/Cdk6 + Ccnd1/Ccnd2/Ccnd3.
* Cdkn1b/Cdkn1c inhibits the complex of Cdk2 + Ccna2/Ccna1.
* The complex of Cdk2 + Ccna2/Ccna1 inhibits Cdc6, Rb1, E2f1/E2f2/E2f3 and Fzr1 by phosphorylation.
* Tgfb1/Tgfb2/Tgfb3 indirectly activates Smad2/Smad3.
* The complex of Skp1/Cul1/Rbx1 + Skp2 inhibits Cdkn1b/Cdkn1c and Cdkn1a by ubiquitination.
* Cdkn2a inhibits Mdm2.
* Mdm2 inhibits Rb1 and Tp53.
* Tp53 induces expression of Cdkn1a, Gadd45a/Gadd45g/Gadd45b and Sfnl1/Sfn/103690862 [SFN].
* Gadd45a/Gadd45g/Gadd45b activates Pcna.
* Gadd45a/Gadd45g/Gadd45b inhibits Ccnb1/Ccnb2/Ccnb3.
* Pcna inhibits the complex of Cdk4/Cdk6 + Ccnd1/Ccnd2/Ccnd3.
* Sfnl1/Sfn/103690862 [SFN] inhibits Ccnb1/Ccnb2/Ccnb3.
* Ep300/Crebbp activates Tp53.
* Prkdc activates Tp53 by phosphorylation.
* Atm/Atr activates Tp53 and Chek1/Chek2 by phosphorylation.
* Chek1/Chek2 activates Tp53 by phosphorylation.
* Chek1/Chek2 inhibits Cdc25a and Cdc25b/Cdc25c by phosphorylation.
* Cdc25a activates Cdk4/Cdk6, Cdk2 and Cdk1 by dephosphorylation.
* Cdc25b/Cdc25c activates Cdk1 by dephosphorylation.
* Ttk activates Mad1l1 by phosphorylation.
* Mad1l1 activates Mad2l1/Mad2l2.
* Cdkn2a inhibits the complex of Cdk4/Cdk6 + Ccnd1/Ccnd2/Ccnd3.
* Cdkn2c inhibits the complex of Cdk4/Cdk6 + Ccnd1/Ccnd2/Ccnd3.
* Cdkn2d inhibits the complex of Cdk4/Cdk6 + Ccnd1/Ccnd2/Ccnd3.
* Bub1 binds Bub3.
* Ywhaq group (Ywhaq, Ywhaz, Ywhab, Ywhae, Ywhah, Ywhag) binds Cdc25b/Cdc25c.
* The complex of Bub1b + Mad2l1/Mad2l2 + Bub3 inhibits Anapc1 group (Anapc1, Anapc2, Cdc27, Anapc4, Anapc5, Cdc16, Anapc7, Cdc23, Anapc10, Anapc11, Cdc26, Anapc13, Anapc15, Anapc16).
* The complex of Cdc20 + Anapc1 group inhibits Pttg1 by ubiquitination.
* The complex of Cdc20 + Anapc1 group indirectly activates the complex of Fzr1 + Anapc1 group.
* Pttg1 inhibits Espl1.
* Espl1 inhibits the complex of Smc3 + Stag2/Stag1 + Rad21 + Smc1b/Smc1a.
* The complex of Fzr1 + Anapc1 group inhibits Plk1 by ubiquitination.
* Plk1 activates Cdc25b/Cdc25c by phosphorylation.
* Plk1 inhibits Pkmyt1 by phosphorylation.
* Pkmyt1 inhibits Cdk1 by phosphorylation.
* The complex of Cdk7 + Ccnh activates Cdk1 and Cdk2 by phosphorylation.
* The complex of Cdk1 + Ccna2/Ccna1 phosphorylates Rb1.
* The complex of Cdk1 + Ccnb1/Ccnb2/Ccnb3 activates Plk1 by phosphorylation.
* The complex of Skp1/Cul1/Rbx1 + Skp2 inhibits the complex of Cdk2 + Ccne1/Ccne2 by ubiquitination.
* Abl1 binds Rb1.
* Hdac1/Hdac1l/Hdac2 binds Rb1.
* Wee1/Wee2 inhibits Cdk1 by phosphorylation.
* The complex of Fbxo5 + Anapc1 group inhibits Fzr1.
* Cdc14a/Cdc14b activates the complex of Fzr1 + Anapc1 group by dephosphorylation.
* Tp53 represses expression of Cdkn1a.
* Cdkn1a indirectly inhibits Fbxo5.

Genes
* E2f4 (100360427): transcription factor E2F4 [K04682]
* Anapc16 (100360936): anaphase-promoting complex subunit 16 isoform X1 [K25229]
* Ppp2cal1 (100362453): serine/threonine-protein phosphatase 2A catalytic subunit alpha isoform-like [K04382; EC 3.1.3.16]
* 103690862: 14-3-3 protein sigma-like [K06644]
* Chek2 (114212): serine/threonine-protein kinase Chk2 [K06641; EC 2.7.11.1]
* Cdk6 (114483): cyclin-dependent kinase 6 [K02091; EC 2.7.11.22]
* Ccna2 (114494): cyclin-A2 [K06627]
* Aurkb (114592): aurora kinase B [K11479; EC 2.7.11.1]
* Cdkn1a (114851): cyclin-dependent kinase inhibitor 1 [K06625]
* E2f5 (116651): transcription factor E2F5 isoform X1 [K04682]
* Ppp2r1a (117281): serine/threonine-protein phosphatase 2A 65 kDa regulatory subunit A alpha isoform [K03456]
* Chek1 (140583): serine/threonine-protein kinase Chk1 [K02216; EC 2.7.11.1]
* Ep300 (170915): LOW QUALITY PROTEIN: histone acetyltransferase p300 [K04498; EC 2.3.1.48]
* Cdc25a (171102): M-phase inducer phosphatase 1 [K06645; EC 3.1.3.48]
* Cdc25b (171103): M-phase inducer phosphatase 2 isoform 1 [K05866; EC 3.1.3.48]
* Cdk7 (171150): cyclin-dependent kinase 7 [K02202; EC 2.7.11.22, 2.7.11.23]
* Bub1b (171576): mitotic checkpoint serine/threonine-protein kinase BUB1 beta [K06637; EC 2.7.11.1]
* Myc (24577): myc proto-oncogene protein [K04377]
* Cdkn1c (246060): cyclin-dependent kinase inhibitor 1C isoform 1 [K09993]
* Atrx (246284): transcriptional regulator ATRX [K10779]
* Ppp2ca (24672): serine/threonine-protein phosphatase 2A catalytic subunit alpha isoform [K04382; EC 3.1.3.16]
* Ppp2cb (24673): serine/threonine-protein phosphatase 2A catalytic subunit beta isoform [K04382; EC 3.1.3.16]
* Rb1 (24708): retinoblastoma-associated protein [K06618]
* Tp53 (24842): cellular tumor antigen p53 [K04451]
* Gadd45a (25112): growth arrest and DNA damage-inducible protein GADD45 alpha [K04402]
* Cdkn2a (25163): cyclin-dependent kinase inhibitor 2A [K06621]
* Cdkn2b (25164): cyclin-dependent kinase 4 inhibitor B [K04685]
* Ccnd3 (25193): G1/S-specific cyclin-D3 [K10152]
* Ccnb1 (25203): G2/mitotic-specific cyclin-B1 [K05868]
* Plk1 (25515): serine/threonine-protein kinase PLK1 [K06631; EC 2.7.11.21]
* Ywhah (25576): 14-3-3 protein eta [K16198]
* Ywhaq (25577): 14-3-3 protein theta [K16197]
* Ywhaz (25578): 14-3-3 protein zeta/delta [K16197]
* Smad3 (25631): mothers against decapentaplegic homolog 3 [K23605]
* Tgfb3 (25717): transforming growth factor beta-3 proprotein preproprotein [K13377]
* Ccne1 (25729): G1/S-specific cyclin-E1 [K06626]
* Pcna (25737): proliferating cell nuclear antigen [K04802]
* Pkmyt1 (287101): membrane-associated tyrosine- and threonine-specific cdc2-inhibitory kinase [K06633; EC 2.7.11.1]
* Skp1 (287280): S-phase kinase-associated protein 1 [K03094]
* Cdc45 (287961): cell division control protein 45 homolog [K06628]
* Mcm7 (288532): DNA replication licensing factor MCM7 [K02210; EC 5.6.2.3]
* Anapc5 (288671): anaphase-promoting complex subunit 5 [K03352]
* Wapl (290577): wings apart-like protein homolog [K25163]
* Mau2 (290668): MAU2 chromatid cohesion factor homolog isoform 1 [K11266]
* Cdc16 (290875): cell division cycle protein 16 homolog [K03353]
* Gadd45g (291005): growth arrest and DNA damage-inducible protein GADD45 gamma [K04402]
* E2f3 (291105): transcription factor E2F3 [K06620]
* Cdc23 (291689): cell division cycle protein 23 homolog [K03355]
* Mcm5 (291885): DNA replication licensing factor MCM5 [K02209; EC 5.6.2.3]
* Orc6 (291927): origin recognition complex subunit 6 [K02608]
* Cdt1 (292071): DNA replication factor Cdt1 [K10727]
* Trip13 (292206): pachytene checkpoint protein 2 homolog [K22399]
* Fbxo5 (292263): F-box only protein 5 [K10292]
* Anapc15 (293155): anaphase-promoting complex subunit 15 [K25228]
* Smad2 (29357): mothers against decapentaplegic homolog 2 [K04500]
* Nipbl (294787): nipped-B-like protein isoform X1 [K06672]
* Skp2 (294790): S-phase kinase-associated protein 2 [K03875]
* Smc3 (29486): structural maintenance of chromosomes protein 3 [K06669]
* Ccna1 (295052): cyclin-A1 [K06627]
* Orc4 (295596): origin recognition complex subunit 4 [K02606]
* Bub1 (296137): mitotic checkpoint serine/threonine-protein kinase BUB1 [K02178; EC 2.7.11.1]
* Anapc2 (296558): anaphase-promoting complex subunit 2 [K03349]
* Mcm6 (29685): DNA replication licensing factor MCM6 [K02542; EC 5.6.2.3]
* Mad2l1 (297176): mitotic spindle assembly checkpoint protein MAD2A [K02537]
* Mcm4 (29728): DNA replication licensing factor MCM4 [K02212; EC 5.6.2.3]
* Ywhae (29753): 14-3-3 protein epsilon [K06630]
* Hdac1 (297893): histone deacetylase 1 [K06067; EC 3.5.1.98]
* Sfnl1 (298795): stratifin like 1 [K06644]
* Ppp2r5e (299147): serine/threonine-protein phosphatase 2A 56 kDa regulatory subunit epsilon isoform [K11584]
* Gadd45b (299626): growth arrest and DNA damage-inducible protein GADD45 beta [K04402]
* Rbx1 (300084): E3 ubiquitin-protein ligase RBX1 [K03868; EC 2.3.2.32]
* Smc1b (300121): structural maintenance of chromosomes protein 1B [K06636]
* Atm (300711): serine-protein kinase ATM [K04728; EC 2.7.11.1]
* Tfdp2 (300947): transcription factor Dp-2 [K09392]
* Orc2 (301430): origin recognition complex subunit 2 [K02604]
* Ndc80 (301701): kinetochore protein NDC80 homolog [K11547]
* Pds5b (304218): sister chromatid cohesion protein PDS5 homolog B isoform 2 [K11267]
* Anapc7 (304490): anaphase-promoting complex subunit 7 [K03354]
* Pds5a (305343): sister chromatid cohesion protein PDS5 homolog A [K11267]
* Anapc4 (305420): anaphase-promoting complex subunit 4 [K03351]
* Cdc25c (307511): M-phase inducer phosphatase 3 [K05867; EC 3.1.3.48]
* Ticrr (308768): treslin isoform X2 [K26117]
* Wee1 (308937): wee1-like protein kinase [K06632; EC 2.7.11.1]
* Ppp2r5b (309179): serine/threonine-protein phosphatase 2A 56 kDa regulatory subunit beta isoform [K11584]
* Cdc14a (310806): dual specificity protein phosphatase CDC14A isoform 2 [K06639; EC 3.1.3.16, 3.1.3.48]
* Knl1 (311327): kinetochore scaffold 1 [K11542]
* Anapc1 (311412): anaphase-promoting complex subunit 1 [K03348]
* Abl1 (311860): tyrosine-protein kinase ABL1 [K06619; EC 2.7.10.2]
* Dbf4 (312046): protein DBF4 homolog A [K06629]
* Mcm2 (312538): DNA replication licensing factor MCM2 [K02540; EC 5.6.2.3]
* Ppp2r5a (312754): serine/threonine-protein phosphatase 2A 56 kDa regulatory subunit alpha isoform [K11584]
* Sfn (313017): 14-3-3 protein sigma [K06644]
* Orc3 (313138): origin recognition complex subunit 3 [K02605]
* Stag2 (313304): cohesin subunit SA-2 [K06671]
* Orc1 (313479): origin recognition complex subunit 1 [K02603]
* Zbtb17 (313666): zinc finger and BTB domain-containing protein 17 [K10500]
* Mad2l2 (313702): mitotic spindle assembly checkpoint protein MAD2B isoform 2 [K13728]
* Fzr1 (314642): fizzy-related protein homolog [K03364]
* Mdm2 (314856): E3 ubiquitin-protein ligase Mdm2 [K06643; EC 2.3.2.27]
* Rad21 (314949): double-strand-break repair protein rad21 homolog [K06670]
* Espl1 (315330): separin [K02365; EC 3.4.22.49]
* Ppp2r1b (315648): serine/threonine-protein phosphatase 2A 65 kDa regulatory subunit A beta isoform [K03456]
* Ttk (315852): dual specificity protein kinase TTK isoform 1 [K08866; EC 2.7.12.1]
* Stag1 (315958): cohesin subunit SA-1 [K06671]
* Mad2l1bp (316237): MAD2L1-binding protein [K26093]
* Mcm3 (316273): DNA replication licensing factor MCM3 [K02541; EC 5.6.2.3]
* Ddx11 (316767): probable ATP-dependent RNA helicase DDX11 isoform X4 [K11273; EC 5.6.2.7]
* Ccnb3 (317389): G2/mitotic-specific cyclin-B3 isoform X2 [K21771]
* Cdc6 (360621): cell division control protein 6 homolog [K02213]
* Cdc27 (360643): cell division cycle protein 27 homolog [K03350]
* Prkdc (360748): DNA-dependent protein kinase catalytic subunit [K06642; EC 2.7.11.1]
* Cdc7 (360908): cell division cycle 7-related protein kinase [K02214; EC 2.7.11.1]
* Tfdp1 (361178): transcription factor Dp-1 [K04683]
* Cdc14b (361195): dual specificity protein phosphatase CDC14B isoform 1 [K06639; EC 3.1.3.16, 3.1.3.48]
* Anapc10 (361389): anaphase-promoting complex subunit 10 [K03357]
* Bub3 (361662): mitotic checkpoint protein BUB3 [K02180]
* Orc5 (362304): origin recognition complex subunit 5 [K02607]
* Cul1 (362356): cullin-1 [K03347]
* Ccne2 (362485): G1/S-specific cyclin-E2 [K06626]
* Cdk2 (362817): cyclin-dependent kinase 2 [K02206; EC 2.7.11.22]
* Ccnb2 (363088): G2/mitotic-specific cyclin-B2 [K21770]
* Sgo1 (363174): shugoshin 1 [K11580]
* Ppp2r5d (363193): serine/threonine-protein phosphatase 2A 56 kDa regulatory subunit delta isoform isoform X2 [K11584]
* Hdac8 (363481): histone deacetylase 8 [K11405; EC 3.5.1.98]
* Cdc26 (366381): anaphase-promoting complex subunit CDC26 [K03359]
* E2f1 (399489): transcription factor E2F1 [K17454]
* Cdkn2d (494444): cyclin-dependent kinase 4 inhibitor D [K06623]
* Anapc11 (498030): anaphase-promoting complex subunit 11 [K03358]
* Mtbp (500870): mdm2-binding protein [K26116]
* Wee2 (502750): wee1-like protein kinase 2 [K06632; EC 2.7.11.1]
* Smad4 (50554): mothers against decapentaplegic homolog 4 [K04501]
* Cdk1 (54237): cyclin-dependent kinase 1 [K02087; EC 2.7.11.22, 2.7.11.23]
* Cdkn2c (54238): cyclin-dependent kinase 4 inhibitor C [K06622]
* Crebbp (54244): histone lysine acetyltransferase CREBBP [K04498; EC 2.3.1.48]
* Ywhag (56010): 14-3-3 protein gamma [K16198]
* Ywhab (56011): 14-3-3 protein beta/alpha [K16197]
* Ccnd1 (58919): G1/S-specific cyclin-D1 [K04503]
* Tgfb1 (59086): transforming growth factor beta-1 proprotein precursor [K13375]
* Smc1a (63996): structural maintenance of chromosomes protein 1A [K06636]
* Ccnd2 (64033): G1/S-specific cyclin-D2 [K10151]
* Pttg1 (64193): securin [K06635]
* Cdc20 (64515): cell division cycle protein 20 homolog [K03363]
* Mad1l1 (680006): mitotic spindle assembly checkpoint protein MAD1 [K06679]
* Esco1 (680014): N-acetyltransferase ESCO1 [K11268; EC 2.3.1.-]
* Rbl1 (680111): retinoblastoma-like protein 1 [K04681]
* E2f2 (684111): transcription factor E2F2 isoform X2 [K09389]
* Cdca5 (684771): sororin [K17390]
* Anapc13 (685029): anaphase-promoting complex subunit 13 [K12456]
* Atr (685055): serine/threonine-protein kinase ATR isoform X1 [K06640; EC 2.7.11.1]
* Cdca5l1 (686151): sororin-like [K17390]
* Ppp2r5c (691318): serine/threonine-protein phosphatase 2A 56 kDa regulatory subunit gamma isoform [K11584]
* Esco2 (691979): N-acetyltransferase ESCO2 [K11268; EC 2.3.1.-]
* Rbl2 (81758): retinoblastoma-like protein 2 [K16332]
* Tgfb2 (81809): transforming growth factor beta-2 proprotein precursor [K13376]
* Cdkn1b (83571): cyclin-dependent kinase inhibitor 1B [K06624]
* Gsk3b (84027): glycogen synthase kinase-3 beta [K03083; EC 2.7.11.26]
* Ccnh (84389): cyclin-H [K06634]
* Hdac1l (84576): histone deacetylase 1-like [K06067; EC 3.5.1.98]
* Hdac2 (84577): histone deacetylase 2 [K06067; EC 3.5.1.98]
* Cdk4 (94201): cyclin-dependent kinase 4 [K02089; EC 2.7.11.22]

Related pathways
* DNA replication; MAPK signaling pathway; Ubiquitin mediated proteolysis; Apoptosis

References
* Matsuoka S et al. D-type cyclin-binding regions of proliferating cell nuclear antigen. J Biol Chem 269:11030-6 (1994) PMID:7908906
* Welch PJ and Wang JY. A C-terminal protein-binding domain in the retinoblastoma protein regulates nuclear c-Abl tyrosine kinase in the cell cycle. Cell 75:779-90 (1993) PMID:8242749
* Macaluso M et al. Rb family proteins as modulators of gene expression and new aspects regarding the interaction with chromatin remodeling enzymes. Oncogene 25:5263-7 (2006) doi:10.1038/sj.onc.1209680
* Cobrinik D. Pocket proteins and cell cycle control. Oncogene 24:2796-809 (2005) doi:10.1038/sj.onc.1208619
* Boutros R et al. CDC25 phosphatases in cancer cells: key players? Good targets? Nat Rev Cancer 7:495-507 (2007) doi:10.1038/nrc2169
* Diehl JA et al. Glycogen synthase kinase-3beta regulates cyclin D1 proteolysis and subcellular localization. Genes Dev 12:3499-511 (1998) PMID:9832503
* Klein EA and Assoian RK. Transcriptional regulation of the cyclin D1 gene at a glance. J Cell Sci 121:3853-7 (2008) doi:10.1242/jcs.039131
* Sherr CJ and Roberts JM. CDK inhibitors: positive and negative regulators of G1-phase progression. Genes Dev 13:1501-12 (1999) doi:10.1101/gad.13.12.1501
* Shi Y and Massague J. Mechanisms of TGF-beta signaling from cell membrane to the nucleus. Cell 113:685-700 (2003) doi:10.1016/S0092-8674(03)00432-X
* Kamura T et al. Degradation of p57Kip2 mediated by SCFSkp2-dependent ubiquitylation. Proc Natl Acad Sci U S A 100:10231-6 (2003) doi:10.1073/pnas.1831009100
* Bond M et al. Biphasic effect of p21Cip1 on smooth muscle cell proliferation: role of PI 3-kinase and Skp2-mediated degradation. Cardiovasc Res 69:198-206 (2006) doi:10.1016/j.cardiores.2005.08.020
* Harris SL and Levine AJ. The p53 pathway: positive and negative feedback loops. Oncogene 24:2899-908 (2005) doi:10.1038/sj.onc.1208615
* Vogelstein B et al. Surfing the p53 network. Nature 408:307-10 (2000) doi:10.1038/35042675
* Smith ML et al. Interaction of the p53-regulated protein Gadd45 with proliferating cell nuclear antigen. Science 266:1376-80 (1994) PMID:7973727
* Petersen BO et al. Phosphorylation of mammalian CDC6 by cyclin A/CDK2 regulates its subcellular localization. EMBO J 18:396-410 (1999) PMID:9889196
* Sheu YJ and Stillman B. Cdc7-Dbf4 phosphorylates MCM proteins via a docking site-mediated mechanism to promote S phase progression. Mol Cell 24:101-13 (2006) doi:10.1016/j.molcel.2006.07.033
* Martinez AM et al. Dual phosphorylation of the T-loop in cdk7: its role in controlling cyclin H binding and CAK activity. EMBO J 16:343-54 (1997) PMID:9029154
* Lolli G and Johnson LN. CAK-Cyclin-dependent Activating Kinase: a key kinase in cell cycle control and a target for drugs? Cell Cycle 4:572-7 (2005) doi:10.4161/cc.4.4.1607
* Musacchio A and Salmon ED. The spindle-assembly checkpoint in space and time. Nat Rev Mol Cell Biol 8:379-93 (2007) doi:10.1038/nrm2163
* Uhlmann F. Chromosome cohesion and separation: from men and molecules. Curr Biol 13:R104-14 (2003) doi:10.1016/S0960-9822(03)00039-3
* Stegmeier F and Amon A. Closing mitosis: the functions of the Cdc14 phosphatase and its regulation. Annu Rev Genet 38:203-32 (2004) doi:10.1146/annurev.genet.38.072902.093051
* Moustakas A and Kardassis D. Regulation of the human p21/WAF1/Cip1 promoter in hepatic cells by functional interactions between Sp1 and Smad family members. Proc Natl Acad Sci U S A 95:6733-8 (1998) PMID:9618481
* de Boer HR et al. Controlling the response to DNA damage by the APC/C-Cdh1. Cell Mol Life Sci 73:949-60 (2016) doi:10.1007/s00018-015-2096-7
* Qiao X et al. APC/C-Cdh1: from cell cycle to cellular differentiation and genomic integrity. Cell Cycle 9:3904-12 (2010) doi:10.4161/cc.9.19.13585
